Cysteine biosynthesis in Escherichia coli O157 H7 str Sakai

Genome GCF_000008865.2 (Gammaproteobacteria); 7 of 8 orthologous groups present.

- CysN, Sulfate adenylyltransferase large subunit (COG2895; EC 2.7.7.4): ECs_3605 (NP_311632.1, 475 aa)
- CysC, Adenylylsulfate kinase (COG0529; EC 2.7.1.25): ECs_3604 (NP_311631.1, 201 aa)
- CysH, Phosphoadenylyl sulfate (PAPS) reductase (COG0175; EC 1.8.4.8): ECs_3606 (NP_311633.1, 302 aa), ECs_3617 (NP_311644.1, 244 aa)
- CysJ, Sulfite reductase alpha subunit (flavoprotein) (COG0369; EC 1.8.1.2): ECs_3619 (NP_311646.1, 599 aa)
- CysI, Sulfite reductase beta subunit (hemoprotein) (COG0155; EC 1.8.1.2): ECs_3618 (NP_311645.1, 570 aa)
- CysE, Serine acetyltransferase (COG1045; EC 2.3.1.30): ECs_2638 (NP_310665.2, 190 aa), ECs_2863 (NP_310890.1, 162 aa), ECs_4485 (NP_312512.1, 273 aa)
- CysK, Cysteine synthase (COG0031; EC 2.5.1.47): ECs_3286 (NP_311313.1, 323 aa), ECs_3292 (NP_311319.1, 303 aa)
Not found in this genome: MET3 (COG2046)
